Organism: Brachypodium distachyon
Source: MapMan bin assignment (PLAZA 5.0)

Subunit alpha (1):
- LOC100843332 (succinate--CoA ligase [ADP-forming] subunit alpha, mitochondrial)

Subunit beta (1):
- LOC100835038 (succinate--CoA ligase [ADP-forming] subunit beta, mitochondrial)

MapMan bin: Cellular respiration > tricarboxylic acid cycle > succinyl-CoA ligase heterodimer
Identifier: 2.3.5
Parent bin: Cellular respiration > tricarboxylic acid cycle
Child terms with annotated genes: Cellular respiration > tricarboxylic acid cycle > succinyl-CoA ligase heterodimer > subunit alpha (1); Cellular respiration > tricarboxylic acid cycle > succinyl-CoA ligase heterodimer > subunit beta (1)
